EMBL GEMs Pseudorhodobacter wandonensis KCTC 23672: Glycerophospholipid metabolism
Organism: Pseudorhodobacter wandonensis KCTC 23672
108 reactions and 17 genes.
The model file names no subsystems; reactions are grouped by the subsystem or pathway that their identifiers have in BiGG, VMH, KEGG or MetaCyc, so a group may be only a fragment of its pathway.

- 2-Acyl-sn-glycero-3-phosphoethanolamine (n-C14:0) + ATP + Tetradecanoate (n-C14:0) -> AMP + Phosphatidylethanolamine (ditetradecanoyl, n-C14:0) + Diphosphate in the cytosol. 2-acyl-glycerophospho-ethanolamine acyltransferase (n-C14:0), no gene assigned.
- 2-Acyl-sn-glycero-3-phosphoethanolamine (n-C18:1) + ATP + Octadecenoate (n-C18:1) -> AMP + Phosphatidylethanolamine (dioctadec-11-enoyl, n-C18:1) + Diphosphate in the cytosol. 2-acyl-glycerophospho-ethanolamine acyltransferase (n-C18:1), no gene assigned.
- Dodecanoyl-ACP (n-C12:0ACP) + H+ + Phosphate -> Acyl carrier protein + Dodecanoly-phosphate (n-C12:0) in the cytosol. Acyl-(acyl carrier protein):phosphate acyltransferase (C12:0), encoded by WP_082224020.1 or (WP_050522649.1 and WP_082224020.1).
- Dodecanoly-phosphate (n-C12:0) + Glycerol 3-phosphate -> 1-dodecanoyl-sn-glycerol 3-phosphate + H+ + Phosphate in the cytosol. Acyl-phosphate:glycerol-3-phosphate acyltransferase (C12:0), encoded by WP_050524317.1.
- 1-dodecanoyl-sn-glycerol 3-phosphate + Dodecanoyl-ACP (n-C12:0ACP) -> Acyl carrier protein + 1,2-didodecanoyl-sn-glycerol 3-phosphate in the cytosol. 1-tetradecanoyl-sn-glycerol 3-phosphate O-acyltransferase (n-C12:0) (EC 2.3.1.51), encoded by WP_050524880.1.
- CTP + H+ + 1,2-didodecanoyl-sn-glycerol 3-phosphate -> CDP-1,2-didodecanoylglycerol + Diphosphate in the cytosol. CDP-diacylglycerol synthetase (n-C12:0) (EC 2.7.7.41), encoded by WP_050522452.1.
- CDP-1,2-didodecanoylglycerol + Glycerol 3-phosphate -> CMP + H+ + Phosphatidylglycerophosphate (didodecanoyl, n-C12:0) in the cytosol. Phosphatidylglycerol synthase (n-C12:0) (EC 2.7.8.5), encoded by WP_050524653.1.
- H2O + Phosphatidylglycerophosphate (didodecanoyl, n-C12:0) -> Phosphatidylglycerol (didodecanoyl, n-C12:0) + Phosphate in the cytosol. Phosphatidylglycerol phosphate phosphatase (n-C14:0) (EC 3.1.3.27), encoded by WP_050522369.1.
- H+ + Myristoyl-ACP (n-C14:0ACP) + Phosphate -> Acyl carrier protein + Tetradecanoyl-phosphate (n-C14:0) in the cytosol. Acyl-(acyl carrier protein):phosphate acyltransferase (C14:0), encoded by WP_082224020.1 or (WP_050522649.1 and WP_082224020.1).
- Glycerol 3-phosphate + Tetradecanoyl-phosphate (n-C14:0) -> 1-tetradecanoyl-sn-glycerol 3-phosphate + H+ + Phosphate in the cytosol. Acyl-phosphate:glycerol-3-phosphate acyltransferase (C14:0), encoded by WP_050524317.1.
- 1-tetradecanoyl-sn-glycerol 3-phosphate + Myristoyl-ACP (n-C14:0ACP) -> Acyl carrier protein + 1,2-ditetradecanoyl-sn-glycerol 3-phosphate in the cytosol. 1-tetradecanoyl-sn-glycerol 3-phosphate O-acyltransferase (n-C14:0) (EC 2.3.1.51), encoded by WP_050524880.1.
- CTP + H+ + 1,2-ditetradecanoyl-sn-glycerol 3-phosphate -> CDP-1,2-ditetradecanoylglycerol + Diphosphate in the cytosol. CDP-diacylglycerol synthetase (n-C14:0) (EC 2.7.7.41), encoded by WP_050522452.1.
- CDP-1,2-ditetradecanoylglycerol + Glycerol 3-phosphate -> CMP + H+ + Phosphatidylglycerophosphate (ditetradecanoyl, n-C14:0) in the cytosol. Phosphatidylglycerol synthase (n-C14:0), encoded by WP_050524653.1.
- H2O + Phosphatidylglycerophosphate (ditetradecanoyl, n-C14:0) -> Phosphatidylglycerol (ditetradecanoyl, n-C14:0) + Phosphate in the cytosol. Phosphatidylglycerol phosphate phosphatase (n-C14:0), encoded by WP_050522369.1.
- H+ + Phosphate + Cis-tetradec-7-enoyl-[acyl-carrier protein] (n-C14:1) -> Acyl carrier protein + Tetradecanoyl-phosphate (n-C14:1) in the cytosol. Acyl-(acyl carrier protein):phosphate acyltransferase (C14:1), encoded by WP_082224020.1 or (WP_050522649.1 and WP_082224020.1).
- Glycerol 3-phosphate + Tetradecanoyl-phosphate (n-C14:1) -> 1-tetradec-7-enoyl-sn-glycerol 3-phosphate + H+ + Phosphate in the cytosol. Acyl-phosphate:glycerol-3-phosphate acyltransferase (C14:1), encoded by WP_050524317.1.
- 1-tetradec-7-enoyl-sn-glycerol 3-phosphate + Cis-tetradec-7-enoyl-[acyl-carrier protein] (n-C14:1) -> Acyl carrier protein + 1,2-ditetradec-7-enoyl-sn-glycerol 3-phosphate in the cytosol. 1-tetradec-7-enoyl-sn-glycerol 3-phosphate O-acyltransferase (n-C14:1) (EC 2.3.1.51), encoded by WP_050524880.1.
- CTP + H+ + 1,2-ditetradec-7-enoyl-sn-glycerol 3-phosphate -> CDP-1,2-ditetradec-7-enoylglycerol + Diphosphate in the cytosol. CDP-diacylglycerol synthetase (n-C14:1) (EC 2.7.7.41), encoded by WP_050522452.1.
- CDP-1,2-ditetradec-7-enoylglycerol + Glycerol 3-phosphate -> CMP + H+ + Phosphatidylglycerophosphate (ditetradec-7-enoyl, n-C14:1) in the cytosol. Phosphatidylglycerol synthase (n-C14:1), encoded by WP_050524653.1.
- H2O + Phosphatidylglycerophosphate (ditetradec-7-enoyl, n-C14:1) -> Phosphatidylglycerol (ditetradec-7-enoyl, n-C14:1) + Phosphate in the cytosol. Phosphatidylglycerol phosphate phosphatase (n-C14:1), encoded by WP_050522369.1.
- H+ + Palmitoyl-ACP (n-C16:0ACP) + Phosphate -> Acyl carrier protein + Hexadecanoyl-phosphate (n-C16:0) in the cytosol. Acyl-(acyl carrier protein):phosphate acyltransferase (C16:0), encoded by WP_082224020.1 or (WP_050522649.1 and WP_082224020.1).
- Glycerol 3-phosphate + Hexadecanoyl-phosphate (n-C16:0) -> 1-hexadecanoyl-sn-glycerol 3-phosphate + H+ + Phosphate in the cytosol. Acyl-phosphate:glycerol-3-phosphate acyltransferase (C16:0), encoded by WP_050524317.1.
- 1-hexadecanoyl-sn-glycerol 3-phosphate + Palmitoyl-ACP (n-C16:0ACP) -> Acyl carrier protein + 1,2-dihexadecanoyl-sn-glycerol 3-phosphate in the cytosol. 1-hexadecanoyl-sn-glycerol 3-phosphate O-acyltransferase (n-C16:0) (EC 2.3.1.51), encoded by WP_050524880.1.
- CTP + H+ + 1,2-dihexadecanoyl-sn-glycerol 3-phosphate -> CDP-1,2-dihexadecanoylglycerol + Diphosphate in the cytosol. CDP-diacylglycerol synthetase (n-C16:0) (EC 2.7.7.41), encoded by WP_050522452.1.
- CDP-1,2-dihexadecanoylglycerol + Glycerol 3-phosphate -> CMP + H+ + Phosphatidylglycerophosphate (dihexadecanoyl, n-C16:0) in the cytosol. Phosphatidylglycerol synthase (n-C16:0) (EC 2.7.8.5), encoded by WP_050524653.1.
- H2O + Phosphatidylglycerophosphate (dihexadecanoyl, n-C16:0) -> Phosphatidylglycerol (dihexadecanoyl, n-C16:0) + Phosphate in the cytosol. Phosphatidylglycerol phosphate phosphatase (n-C16:0) (EC 3.1.3.27), encoded by WP_050522369.1.
- CDP-1,2-dihexadecanoylglycerol + L-Serine -> CMP + H+ + Phosphatidylserine (dihexadecanoyl, n-C16:0) in the cytosol. Phosphatidylserine syntase (n-C16:0) (EC 2.7.8.8), encoded by WP_050523983.1.
- H+ + Phosphatidylserine (dihexadecanoyl, n-C16:0) -> CO2 + Phosphatidylethanolamine (dihexadecanoyl, n-C16:0) in the cytosol. Phosphatidylserine decarboxylase (n-C16:0) (EC 4.1.1.65), encoded by WP_050523984.1.
- H+ + Cis-hexadec-9-enoyl-[acyl-carrier protein] (n-C16:1) + Phosphate -> Acyl carrier protein + Hexadecanoyl-phosphate (n-C16:1) in the cytosol. Acyl-(acyl carrier protein):phosphate acyltransferase (C16:1), encoded by WP_082224020.1 or (WP_050522649.1 and WP_082224020.1).
- Glycerol 3-phosphate + Hexadecanoyl-phosphate (n-C16:1) -> 1-hexadec-9-enoyl-sn-glycerol 3-phosphate + H+ + Phosphate in the cytosol. Acyl-phosphate:glycerol-3-phosphate acyltransferase (C16:1), encoded by WP_050524317.1.
- 1-hexadec-9-enoyl-sn-glycerol 3-phosphate + Cis-hexadec-9-enoyl-[acyl-carrier protein] (n-C16:1) -> Acyl carrier protein + 1,2-dihexadec-9-enoyl-sn-glycerol 3-phosphate in the cytosol. 1-hexadec-7-enoyl-sn-glycerol 3-phosphate O-acyltransferase (n-C16:1) (EC 2.3.1.51), encoded by WP_050524880.1.
- CTP + H+ + 1,2-dihexadec-9-enoyl-sn-glycerol 3-phosphate -> CDP-1,2-dihexadec-9-enoylglycerol + Diphosphate in the cytosol. CDP-diacylglycerol synthetase (n-C16:1) (EC 2.7.7.41), encoded by WP_050522452.1.
- CDP-1,2-dihexadec-9-enoylglycerol + Glycerol 3-phosphate -> CMP + H+ + Phosphatidylglycerophosphate (dihexadec-9-enoyl, n-C16:1) in the cytosol. Phosphatidylglycerol synthase (n-C16:1) (EC 2.7.8.5), encoded by WP_050524653.1.
- H2O + Phosphatidylglycerophosphate (dihexadec-9-enoyl, n-C16:1) -> Phosphatidylglycerol (dihexadec-9-enoyl, n-C16:1) + Phosphate in the cytosol. Phosphatidylglycerol phosphate phosphatase (n-C16:1) (EC 3.1.3.27), encoded by WP_050522369.1.
- CDP-1,2-dihexadec-9-enoylglycerol + L-Serine -> CMP + H+ + Phosphatidylserine (dihexadec-9-enoyl, n-C16:1) in the cytosol. Phosphatidylserine syntase (n-C16:1) (EC 2.7.8.8), no gene assigned.
- H+ + Phosphatidylserine (dihexadec-9-enoyl, n-C16:1) -> CO2 + Phosphatidylethanolamine (dihexadec-9enoyl, n-C16:1) in the cytosol. Phosphatidylserine decarboxylase (n-C16:1) (EC 4.1.1.65), no gene assigned.
- H+ + Octadecanoyl-ACP (n-C18:0ACP) + Phosphate -> Acyl carrier protein + Octadecanoyl-phosphate (n-C18:0) in the cytosol. Acyl-(acyl carrier protein):phosphate acyltransferase (C18:0), encoded by WP_082224020.1 or (WP_050522649.1 and WP_082224020.1).
- Glycerol 3-phosphate + Octadecanoyl-phosphate (n-C18:0) -> 1-octadecanoyl-sn-glycerol 3-phosphate + H+ + Phosphate in the cytosol. Acyl-phosphate:glycerol-3-phosphate acyltransferase (C18:0), encoded by WP_050524317.1.
- 1-octadecanoyl-sn-glycerol 3-phosphate + Octadecanoyl-ACP (n-C18:0ACP) -> Acyl carrier protein + 1,2-dioctadecanoyl-sn-glycerol 3-phosphate in the cytosol. 1-octadecanoyl-sn-glycerol 3-phosphate O-acyltransferase (n-C18:0) (EC 2.3.1.51), encoded by WP_050524880.1.
- CTP + H+ + 1,2-dioctadecanoyl-sn-glycerol 3-phosphate -> CDP-1,2-dioctadecanoylglycerol + Diphosphate in the cytosol. CDP-diacylglycerol synthetase (n-C18:0) (EC 2.7.7.41), encoded by WP_050522452.1.
- CDP-1,2-dioctadecanoylglycerol + Glycerol 3-phosphate -> CMP + H+ + Phosphatidylglycerophosphate (dioctadecanoyl, n-C18:0) in the cytosol. Phosphatidylglycerol synthase (n-C18:0) (EC 2.7.8.5), encoded by WP_050524653.1.
- H2O + Phosphatidylglycerophosphate (dioctadecanoyl, n-C18:0) -> Phosphatidylglycerol (dioctadecanoyl, n-C18:0) + Phosphate in the cytosol. Phosphatidylglycerol phosphate phosphatase (n-C18:0) (EC 3.1.3.27), encoded by WP_050522369.1.
- CDP-1,2-dioctadecanoylglycerol + L-Serine -> CMP + H+ + Phosphatidylserine (dioctadecanoyl, n-C18:0) in the cytosol. Phosphatidylserine syntase (n-C18:0) (EC 2.7.8.8), encoded by WP_050523983.1.
- H+ + Phosphatidylserine (dioctadecanoyl, n-C18:0) -> CO2 + Phosphatidylethanolamine (dioctadecanoyl, n-C18:0) in the cytosol. Phosphatidylserine decarboxylase (n-C18:0) (EC 4.1.1.65), encoded by WP_050523984.1.
- H+ + Cis-octadec-11-enoyl-[acyl-carrier protein] (n-C18:1) + Phosphate -> Acyl carrier protein + Octadecanoyl-phosphate (n-C18:1) in the cytosol. Acyl-(acyl carrier protein):phosphate acyltransferase (C18:1), encoded by WP_082224020.1 or (WP_050522649.1 and WP_082224020.1).
- Glycerol 3-phosphate + Octadecanoyl-phosphate (n-C18:1) -> 1-octadec-11-enoyl-sn-glycerol 3-phosphate + H+ + Phosphate in the cytosol. Acyl-phosphate:glycerol-3-phosphate acyltransferase (C18:1), encoded by WP_050524317.1.
- 1-octadec-11-enoyl-sn-glycerol 3-phosphate + Cis-octadec-11-enoyl-[acyl-carrier protein] (n-C18:1) -> Acyl carrier protein + 1,2-dioctadec-11-enoyl-sn-glycerol 3-phosphate in the cytosol. 1-octadec-7-enoyl-sn-glycerol 3-phosphate O-acyltransferase (n-C18:1) (EC 2.3.1.51), encoded by WP_050524880.1.
- CTP + H+ + 1,2-dioctadec-11-enoyl-sn-glycerol 3-phosphate -> CDP-1,2-dioctadec-11-enoylglycerol + Diphosphate in the cytosol. CDP-diacylglycerol synthetase (n-C18:1) (EC 2.7.7.41), encoded by WP_050522452.1.
- CDP-1,2-dioctadec-11-enoylglycerol + Glycerol 3-phosphate -> CMP + H+ + Phosphatidylglycerophosphate (dioctadec-11-enoyl, n-C18:1) in the cytosol. Phosphatidylglycerol synthase (n-C18:1) (EC 2.7.8.5), encoded by WP_050524653.1.
- H2O + Phosphatidylglycerophosphate (dioctadec-11-enoyl, n-C18:1) -> Phosphatidylglycerol (dioctadec-11-enoyl, n-C18:1) + Phosphate in the cytosol. Phosphatidylglycerol phosphate phosphatase (n-C18:1) (EC 3.1.3.27), encoded by WP_050522369.1.
- 1,2-Diacyl-sn-glycerol (dihexadec-9-enoyl, n-C16:1) + ATP -> ADP + H+ + 1,2-dihexadec-9-enoyl-sn-glycerol 3-phosphate in the cytosol. Diacylglycerol kinase (n-C16:1), encoded by WP_050522353.1.
- 2-tetradec-7-enoyl-sn-glycerol 3-phosphate + H2O -> Glycerol 3-phosphate + 2 H+ + Tetradecenoate (n-C14:1) in the cytosol. Lysophospholipase L2 (2-acylglycerophosphotidate, n-C14:1) (EC 3.1.1.5), encoded by WP_082223951.1.
- Dodecanoyl-ACP (n-C12:0ACP) + Glycerol 3-phosphate -> 1-dodecanoyl-sn-glycerol 3-phosphate + Acyl carrier protein in the cytosol. Glycerol-3-phosphate acyltransferase (C12:0) (EC 2.3.1.15), encoded by WP_050524252.1.
- Glycerol 3-phosphate + Palmitoyl-ACP (n-C16:0ACP) -> 1-hexadecanoyl-sn-glycerol 3-phosphate + Acyl carrier protein in the cytosol. Glycerol-3-phosphate acyltransferase (C16:0) (EC 2.3.1.15), encoded by WP_050524252.1.
- Glycerol 3-phosphate + Cis-hexadec-9-enoyl-[acyl-carrier protein] (n-C16:1) -> 1-hexadec-9-enoyl-sn-glycerol 3-phosphate + Acyl carrier protein in the cytosol. Glycerol-3-phosphate acyltransferase (C16:1) (EC 2.3.1.15), encoded by WP_050524252.1.
- Glycerol 3-phosphate + Octadecanoyl-ACP (n-C18:0ACP) -> 1-octadecanoyl-sn-glycerol 3-phosphate + Acyl carrier protein in the cytosol. Glycerol-3-phosphate acyltransferase (C18:0) (EC 2.3.1.15), encoded by WP_050524252.1.
- Glycerol 3-phosphate + Cis-octadec-11-enoyl-[acyl-carrier protein] (n-C18:1) -> 1-octadec-11-enoyl-sn-glycerol 3-phosphate + Acyl carrier protein in the cytosol. Glycerol-3-phosphate acyltransferase (C18:1) (EC 2.3.1.15), encoded by WP_050524252.1.
- Glycerol 3-phosphate + NAD+ <-> Dihydroxyacetone phosphate + H+ + NADH in the cytosol. Glycerol-3-phosphate dehydrogenase (NAD) (EC 1.1.1.94), encoded by WP_050521862.1 or WP_050523256.1.
- 2-Acyl-sn-glycero-3-phosphoethanolamine (n-C14:1) + ATP + Tetradecenoate (n-C14:1) -> AMP + Phosphatidylethanolamine (ditetradec-7-enoyl, n-C14:1) + Diphosphate in the cytosol. 2-acyl-glycerophospho-ethanolamine acyltransferase (n-C14:1), no gene assigned.
- 2-Acyl-sn-glycero-3-phosphoethanolamine (n-C16:0) + H2O -> Sn-Glycero-3-phosphoethanolamine + H+ + Hexadecanoate (n-C16:0) in the cytosol. Lysophospholipase L2 (2-acylglycerophosphoethanolamine, n-C16:0) (EC 3.1.1.5), encoded by WP_082223951.1.
- Sn-Glycero-3-phosphoethanolamine + H2O -> Ethanolamine + Glycerol 3-phosphate + H+ in the cytosol. Glycerophosphodiester phosphodiesterase (Glycerophosphoethanolamine) (EC 3.1.4.46), encoded by WP_050524754.1.
- 2-Acyl-sn-glycero-3-phosphoethanolamine (n-C18:0) + H2O -> Sn-Glycero-3-phosphoethanolamine + H+ + Octadecanoate (n-C18:0) in the cytosol. Lysophospholipase L2 (2-acylglycerophosphoethanolamine, n-C18:0) (EC 3.1.1.5), encoded by WP_082223951.1.
- 2-Acyl-sn-glycero-3-phosphoglycerol (n-C12:0) + H2O -> Dodecanoate (n-C12:0) + Glycerophosphoglycerol + H+ in the cytosol. Lysophospholipase L2 (2-acylglycerophosphoglycerol, n-C12:0), encoded by WP_082223951.1.
- 2-Acyl-sn-glycero-3-phosphoethanolamine (n-C12:0) + ATP + Dodecanoate (n-C12:0) -> AMP + Phosphatidylethanolamine (didodecanoyl, n-C12:0) + Diphosphate in the cytosol. 2-acyl-glycerophospho-ethanolamine acyltransferase (n-C12:0), no gene assigned.
- Glycerophosphoglycerol + H2O -> Glycerol + Glycerol 3-phosphate + H+ in the cytosol. Glycerophosphodiester phosphodiesterase (Glycerophosphoglycerol) (EC 3.1.4.46), encoded by WP_050524754.1.
- H2O + Phosphatidylglycerophosphate (didodecanoyl, n-C12:0) -> Phosphatidylglycerol (didodecanoyl, n-C12:0) + Phosphate in the periplasm. Phosphatidylglycerol phosphate phosphatase (periplasm, n-C14:0) (EC 3.1.3.27), encoded by WP_050522369.1.
- 2 Phosphatidylglycerol (didodecanoyl, n-C12:0) <-> Cardiolipin (tetradodecanoyl, n-C12:0) + Glycerol in the periplasm. Cardiolipin synthase (periplasmic, n-C12:0), encoded by WP_050524432.1.
- Cardiolipin (tetradodecanoyl, n-C12:0) + H2O -> H+ + 1,2-didodecanoyl-sn-glycerol 3-phosphate + Phosphatidylglycerol (didodecanoyl, n-C12:0) in the periplasm. Cardiolipin hydrolase (periplasm, n-C12:0), no gene assigned.
- H2O + 1,2-didodecanoyl-sn-glycerol 3-phosphate -> 1-dodecanoyl-sn-glycerol 3-phosphate + Dodecanoate (n-C12:0) + H+ in the periplasm. Phospholipase A2 (phosphatidate, n-C12:0) (periplasm) (EC 3.1.1.4), no gene assigned.
- 1-dodecanoyl-sn-glycerol 3-phosphate + H2O -> Dodecanoate (n-C12:0) + Glycerol 3-phosphate + H+ in the periplasm. Lysophospholipase L1 (2-acylglycerophosphotidate, n-C12:0) (periplasm) (EC 3.1.1.5), encoded by WP_050523075.1.
- H2O + Phosphatidylglycerol (didodecanoyl, n-C12:0) -> 2-Acyl-sn-glycero-3-phosphoglycerol (n-C12:0) + Dodecanoate (n-C12:0) + H+ in the periplasm. Phospholipase A1 (phosphatidylglycerol, n-C12:0) (periplasm), no gene assigned.
- 2 Phosphatidylglycerol (ditetradecanoyl, n-C14:0) <-> Cardiolipin (tetratetradecanoyl, n-C14:0) + Glycerol in the periplasm. Cardiolipin synthase (periplasmic, n-C14:0), encoded by WP_050524432.1.
- Cardiolipin (tetratetradecanoyl, n-C14:0) + H2O -> H+ + 1,2-ditetradecanoyl-sn-glycerol 3-phosphate + Phosphatidylglycerol (ditetradecanoyl, n-C14:0) in the periplasm. Cardiolipin hydrolase (periplasm, n-C14:0), no gene assigned.
- H2O + 1,2-ditetradecanoyl-sn-glycerol 3-phosphate -> 1-tetradecanoyl-sn-glycerol 3-phosphate + H+ + Tetradecanoate (n-C14:0) in the periplasm. Phospholipase A2 (phosphatidate, n-C14:0) (periplasm) (EC 3.1.1.4), no gene assigned.
- 1-tetradecanoyl-sn-glycerol 3-phosphate + H2O -> Glycerol 3-phosphate + H+ + Tetradecanoate (n-C14:0) in the periplasm. Lysophospholipase L1 (2-acylglycerophosphotidate, n-C14:0) (periplasm) (EC 3.1.1.5), encoded by WP_050523075.1.
- 2 Phosphatidylglycerol (ditetradec-7-enoyl, n-C14:1) <-> Cardiolipin (tetratetradec-7-enoyl, n-C14:1) + Glycerol in the periplasm. Cardiolipin synthase (periplasmic, n-C14:1), encoded by WP_050524432.1.
- Cardiolipin (tetratetradec-7-enoyl, n-C14:1) + H2O -> H+ + 1,2-ditetradec-7-enoyl-sn-glycerol 3-phosphate + Phosphatidylglycerol (ditetradec-7-enoyl, n-C14:1) in the periplasm. Cardiolipin hydrolase (periplasm, n-C14:1), no gene assigned.
- H2O + 1,2-ditetradec-7-enoyl-sn-glycerol 3-phosphate -> 2-tetradec-7-enoyl-sn-glycerol 3-phosphate + Tetradecenoate (n-C14:1) in the periplasm. Phospholipase A1 (phosphatidate, n-C14:1) (periplasm) (EC 3.1.1.32), no gene assigned.
- H2O + 1,2-ditetradec-7-enoyl-sn-glycerol 3-phosphate -> 1-tetradec-7-enoyl-sn-glycerol 3-phosphate + H+ + Tetradecenoate (n-C14:1) in the periplasm. Phospholipase A2 (phosphatidate, n-C14:1) (periplasm) (EC 3.1.1.4), no gene assigned.
- 1-tetradec-7-enoyl-sn-glycerol 3-phosphate + H2O -> Glycerol 3-phosphate + H+ + Tetradecenoate (n-C14:1) in the periplasm. Lysophospholipase L1 (2-acylglycerophosphotidate, n-C14:1) (periplasm) (EC 3.1.1.5), encoded by WP_050523075.1.
- 2 Phosphatidylglycerol (dihexadecanoyl, n-C16:0) <-> Cardiolipin (tetrahexadecanoyl, n-C16:0) + Glycerol in the periplasm. Cardiolipin synthase (periplasmic, n-C16:0), encoded by WP_050524432.1.
- Cardiolipin (tetrahexadecanoyl, n-C16:0) + H2O -> H+ + 1,2-dihexadecanoyl-sn-glycerol 3-phosphate + Phosphatidylglycerol (dihexadecanoyl, n-C16:0) in the periplasm. Cardiolipin hydrolase (periplasm, n-C16:0), no gene assigned.
- H2O + 1,2-dihexadecanoyl-sn-glycerol 3-phosphate -> 1-hexadecanoyl-sn-glycerol 3-phosphate + H+ + Hexadecanoate (n-C16:0) in the periplasm. Phospholipase A2 (phosphatidate, n-C16:0) (periplasm) (EC 3.1.1.4), no gene assigned.
- 1-hexadecanoyl-sn-glycerol 3-phosphate + H2O -> Glycerol 3-phosphate + H+ + Hexadecanoate (n-C16:0) in the periplasm. Lysophospholipase L1 (2-acylglycerophosphotidate, n-C16:0) (periplasm) (EC 3.1.1.5), encoded by WP_050523075.1.
- 2 Phosphatidylglycerol (dihexadec-9-enoyl, n-C16:1) <-> Cardiolipin (tetrahexadec-9-enoyl, n-C16:1) + Glycerol in the periplasm. Cardiolipin synthase (periplasmic, n-C16:1), encoded by WP_050524432.1.
- Cardiolipin (tetrahexadec-9-enoyl, n-C16:1) + H2O -> H+ + 1,2-dihexadec-9-enoyl-sn-glycerol 3-phosphate + Phosphatidylglycerol (dihexadec-9-enoyl, n-C16:1) in the periplasm. Cardiolipin hydrolase (periplasm, n-C16:1), no gene assigned.
- H2O + 1,2-dihexadec-9-enoyl-sn-glycerol 3-phosphate -> 1-hexadec-9-enoyl-sn-glycerol 3-phosphate + H+ + Hexadecenoate (n-C16:1) in the periplasm. Phospholipase A2 (phosphatidate, n-C16:1) (periplasm), no gene assigned.
- 1-hexadec-9-enoyl-sn-glycerol 3-phosphate + H2O -> Glycerol 3-phosphate + H+ + Hexadecenoate (n-C16:1) in the periplasm. Lysophospholipase L1 (2-acylglycerophosphotidate, n-C16:1) (periplasm), encoded by WP_050523075.1.
- 2 Phosphatidylglycerol (dioctadecanoyl, n-C18:0) <-> Cardiolipin (tetraoctadecanoyl, n-C18:0) + Glycerol in the periplasm. Cardiolipin synthase (periplasmic, n-C18:0), encoded by WP_050524432.1.
- Cardiolipin (tetraoctadecanoyl, n-C18:0) + H2O -> H+ + 1,2-dioctadecanoyl-sn-glycerol 3-phosphate + Phosphatidylglycerol (dioctadecanoyl, n-C18:0) in the periplasm. Cardiolipin hydrolase (periplasm, n-C18:0), no gene assigned.
- H2O + 1,2-dioctadecanoyl-sn-glycerol 3-phosphate -> 1-octadecanoyl-sn-glycerol 3-phosphate + H+ + Octadecanoate (n-C18:0) in the periplasm. Phospholipase A2 (phosphatidate, n-C18:0) (periplasm) (EC 3.1.1.4), no gene assigned.
- 1-octadecanoyl-sn-glycerol 3-phosphate + H2O -> Glycerol 3-phosphate + H+ + Octadecanoate (n-C18:0) in the periplasm. Lysophospholipase L1 (2-acylglycerophosphotidate, n-C18:0) (periplasm) (EC 3.1.1.5), encoded by WP_050523075.1.
- 2 Phosphatidylglycerol (dioctadec-11-enoyl, n-C18:1) <-> Cardiolipin (tetraoctadec-11-enoyl, n-C18:1) + Glycerol in the periplasm. Cardiolipin synthase (periplasmic, n-C18:1), encoded by WP_050524432.1.
- Cardiolipin (tetraoctadec-11-enoyl, n-C18:1) + H2O -> H+ + 1,2-dioctadec-11-enoyl-sn-glycerol 3-phosphate + Phosphatidylglycerol (dioctadec-11-enoyl, n-C18:1) in the periplasm. Cardiolipin hydrolase (periplasm, n-C18:1), no gene assigned.
- H2O + 1,2-dioctadec-11-enoyl-sn-glycerol 3-phosphate -> 1-octadec-11-enoyl-sn-glycerol 3-phosphate + H+ + Octadecenoate (n-C18:1) in the periplasm. Phospholipase A2 (phosphatidate, n-C18:1) (periplasm), no gene assigned.
- 1-octadec-11-enoyl-sn-glycerol 3-phosphate + H2O -> Glycerol 3-phosphate + H+ + Octadecenoate (n-C18:1) in the periplasm. Lysophospholipase L1 (2-acylglycerophosphotidate, n-C18:1) (periplasm), encoded by WP_050523075.1.
- H2O + Phosphatidylglycerophosphate (ditetradecanoyl, n-C14:0) -> Phosphatidylglycerol (ditetradecanoyl, n-C14:0) + Phosphate in the periplasm. Phosphatidylglycerol phosphate phosphatase (periplasm, n-C14:0), encoded by WP_050522369.1.
- H2O + Phosphatidylglycerophosphate (ditetradec-7-enoyl, n-C14:1) -> Phosphatidylglycerol (ditetradec-7-enoyl, n-C14:1) + Phosphate in the periplasm. Phosphatidylglycerol phosphate phosphatase (periplasm, n-C14:1), encoded by WP_050522369.1.
- H2O + Phosphatidylglycerophosphate (dihexadecanoyl, n-C16:0) -> Phosphatidylglycerol (dihexadecanoyl, n-C16:0) + Phosphate in the periplasm. Phosphatidylglycerol phosphate phosphatase (periplasm, n-C16:0) (EC 3.1.3.27), encoded by WP_050522369.1.
- H2O + Phosphatidylglycerophosphate (dihexadec-9-enoyl, n-C16:1) -> Phosphatidylglycerol (dihexadec-9-enoyl, n-C16:1) + Phosphate in the periplasm. Phosphatidylglycerol phosphate phosphatase (periplasm, n-C16:1) (EC 3.1.3.27), encoded by WP_050522369.1.
- H2O + Phosphatidylglycerophosphate (dioctadecanoyl, n-C18:0) -> Phosphatidylglycerol (dioctadecanoyl, n-C18:0) + Phosphate in the periplasm. Phosphatidylglycerol phosphate phosphatase (periplasm, n-C18:0) (EC 3.1.3.27), encoded by WP_050522369.1.
- H2O + Phosphatidylglycerophosphate (dioctadec-11-enoyl, n-C18:1) -> Phosphatidylglycerol (dioctadec-11-enoyl, n-C18:1) + Phosphate in the periplasm. Phosphatidylglycerol phosphate phosphatase (periplasm, n-C18:1) (EC 3.1.3.27), encoded by WP_050522369.1.
- H2O + Phosphatidylethanolamine (didodecanoyl, n-C12:0) -> 2-Acyl-sn-glycero-3-phosphoethanolamine (n-C12:0) + Dodecanoate (n-C12:0) + H+ in the periplasm. Phospholipase A1 (phosphatidylethanolamine, n-C12:0) (periplasm), no gene assigned.
- H2O + Phosphatidylethanolamine (ditetradecanoyl, n-C14:0) -> 2-Acyl-sn-glycero-3-phosphoethanolamine (n-C14:0) + H+ + Tetradecanoate (n-C14:0) in the periplasm. Phospholipase A1 (phosphatidylethanolamine, n-C14:0) (periplasm), no gene assigned.
- H2O + Phosphatidylethanolamine (ditetradec-7-enoyl, n-C14:1) -> 2-Acyl-sn-glycero-3-phosphoethanolamine (n-C14:1) + H+ + Tetradecenoate (n-C14:1) in the periplasm. Phospholipase A1 (phosphatidylethanolamine, n-C14:1) (periplasm), no gene assigned.
- H2O + Phosphatidylethanolamine (dihexadecanoyl, n-C16:0) -> 2-Acyl-sn-glycero-3-phosphoethanolamine (n-C16:0) + H+ + Hexadecanoate (n-C16:0) in the periplasm. Phospholipase A1 (phosphatidylethanolamine, n-C16:0) (periplasm) (EC 3.1.1.32), no gene assigned.
- H2O + Phosphatidylethanolamine (dioctadecanoyl, n-C18:0) -> 2-Acyl-sn-glycero-3-phosphoethanolamine (n-C18:0) + H+ + Octadecanoate (n-C18:0) in the periplasm. Phospholipase A1 (phosphatidylethanolamine, n-C18:0) (periplasm) (EC 3.1.1.32), no gene assigned.
- H2O + Phosphatidylethanolamine (dioctadec-11-enoyl, n-C18:1) -> 2-Acyl-sn-glycero-3-phosphoethanolamine (n-C18:1) + H+ + Octadecenoate (n-C18:1) in the periplasm. Phospholipase A1 (phosphatidylethanolamine, n-C18:1) (periplasm), no gene assigned.